MapMan bin: Protein biosynthesis > ribosome biogenesis > small ribosomal subunit (SSU) > SSU processome > pre-40S ribosomal subunit nuclear export > export factor (Dim2)
Species: Durio zibethinus
Database: MapMan bin assignment (PLAZA 5.0)
Identifier: 17.1.3.2.2.2
Parent bin: Protein biosynthesis > ribosome biogenesis > small ribosomal subunit (SSU) > SSU processome > pre-40S ribosomal subunit nuclear export

Genes assigned to this bin (3):
- Duzib170G0574
- Duzib213G0004
- Duzib268G1061
